4 hydroxyphenylacetate catabolism in Prevotella stercorea DSM 18206
Subsystem of EMBL GEMs Prevotella stercorea DSM 18206, a genome-scale metabolic model of Prevotella stercorea DSM 18206. It holds 3 reactions and 2 genes.
The model file names no subsystems; reactions are grouped by the subsystem or pathway that their identifiers have in BiGG, VMH, KEGG or MetaCyc, so a group may be only a fragment of its pathway.

1. 4 hydroxyphenylacetate 3 monooxygenase FADH2, EC 1.14.14.9
   Flavin adenine dinucleotide reduced + O2 + 4-Hydroxyphenylacetate => Flavin adenine dinucleotide oxidized + H2O + 3-4-Dihydroxyphenylacetate  (cytosol)
   Genes: thiD

2. 3 4 dihydroxyphenylacetate 2 3 dioxygenase, EC 1.13.11.15
   O2 + 3-4-Dihydroxyphenylacetate => H+ + 2-Hydroxy-5-carboxymethylmuconate-Semialdehyde  (cytosol)

3. 5 carboxy 2 oxohept 3 enedioate decarboxylation
   H+ + 5-Carboxy-2-oxohept-3-enedioate => CO2 + 2-Hydroxyhepta-2-4-dienedioate  (cytosol)
   Genes: HMPREF0673_RS11275